One subsystem of AGORA2 Klebsiella oxytoca CAV1099, a genome-scale metabolic model of Klebsiella oxytoca CAV1099, version 2.01: 21 reactions and 18 genes.
Reactions are grouped by the subsystem they have in other AGORA2 strains.

- chorismate + L-glutamine -> 4-amino-4-deoxychorismate + L-glutamate in the cytoplasm. 4-amino-4-deoxychorismate synthase (EC 2.6.1.85), encoded by Klebsiella_oxytoca_CAV1099__.RAST.CDS.3939 or Klebsiella_oxytoca_CAV1099__.RAST.CDS.1037 or Klebsiella_oxytoca_CAV1099__.RAST.CDS.5932.
- 4-amino-4-deoxychorismate -> 4-Aminobenzoate + H+ + Pyruvate in the cytoplasm. 4-aminobenzoate synthase (EC 4.1.3.38), encoded by Klebsiella_oxytoca_CAV1099__.RAST.CDS.1235.
- 2-Amino-4-hydroxy-6-hydroxymethyl-7,8-dihydropteridine + 4-Aminobenzoate -> Dihydropteroate + H2O in the cytoplasm. dihydropteroate synthase (EC 2.5.1.15), encoded by Klebsiella_oxytoca_CAV1099__.RAST.CDS.4102.
- ATP + Dihydropteroate + L-glutamate -> ADP + 7,8-Dihydrofolate + H+ + phosphate in the cytoplasm. dihydrofolate synthase (EC 6.3.2.12), encoded by Klebsiella_oxytoca_CAV1099__.RAST.CDS.5254 and Klebsiella_oxytoca_CAV1099__.RAST.CDS.5254.
- 7,8-Dihydrofolate + NADP+ <-> Folate + NADPH in the cytoplasm. dihydrofolate reductase (EC 1.5.1.3), encoded by Klebsiella_oxytoca_CAV1099__.RAST.CDS.241 or Klebsiella_oxytoca_CAV1099__.RAST.CDS.6366 or Klebsiella_oxytoca_CAV1099__.RAST.CDS.6226 or Klebsiella_oxytoca_CAV1099__.RAST.CDS.2638.
- 7,8-Dihydrofolate + H+ + NADPH <-> NADP+ + 5,6,7,8-Tetrahydrofolate in the cytoplasm. Dihydrofolate Reductase (EC 1.5.1.3), encoded by Klebsiella_oxytoca_CAV1099__.RAST.CDS.241 or Klebsiella_oxytoca_CAV1099__.RAST.CDS.2638 or Klebsiella_oxytoca_CAV1099__.RAST.CDS.6366 or Klebsiella_oxytoca_CAV1099__.RAST.CDS.6226.
- ATP + L-glutamate + 5,6,7,8-Tetrahydrofolate -> ADP + H+ + phosphate + Tetrahydrofolyl-[Glu](2) in the cytoplasm. TetrahydrofolateL-glutamate gamma-ligase (ADP-forming) (EC 6.3.2.17), encoded by Klebsiella_oxytoca_CAV1099__.RAST.CDS.5254 and Klebsiella_oxytoca_CAV1099__.RAST.CDS.5254.
- 2-Amino-4-hydroxy-6-hydroxymethyl-7,8-dihydropteridine diphosphate + 4-Aminobenzoate -> Dihydropteroate + Diphosphate in the cytoplasm. dihydropteroate synthase (EC 2.5.1.15), encoded by Klebsiella_oxytoca_CAV1099__.RAST.CDS.4102.
- 10-Formyltetrahydrofolate + ATP + 4 L-glutamate -> 10-formyltetrahydrofolate-[Glu](5) + ADP + 3 H2O + H+ + phosphate in the cytoplasm. Folylpolyglutamate Synthetase (10Fthf) (EC 6.3.2.17), encoded by Klebsiella_oxytoca_CAV1099__.RAST.CDS.5254 and Klebsiella_oxytoca_CAV1099__.RAST.CDS.5254.
- 7,8-dihydroneopterin 3-triphosphate(4-) + 3 H2O -> Dihydroneopterin + 2 H+ + 3 phosphate in the cytoplasm. alkaline phosphatase (Dihydroneopterin) (EC 3.1.3.1), encoded by Klebsiella_oxytoca_CAV1099__.RAST.CDS.2292.
- Dihydroneopterin -> 2-Amino-4-hydroxy-6-hydroxymethyl-7,8-dihydropteridine + glycolaldehyde in the cytoplasm. dihydroneopterin aldolase (EC 4.1.2.25), encoded by Klebsiella_oxytoca_CAV1099__.RAST.CDS.4273.
- 2-Amino-4-hydroxy-6-hydroxymethyl-7,8-dihydropteridine + ATP -> 2-Amino-4-hydroxy-6-hydroxymethyl-7,8-dihydropteridine diphosphate + AMP + H+ in the cytoplasm. 2-amino-4-hydroxy-6-hydroxymethyldihydropteridine diphosphokinase (EC 2.7.6.3), encoded by Klebsiella_oxytoca_CAV1099__.RAST.CDS.2526.
- 5-formyltetrahydrofolate(2-) + ATP -> ADP + 5,10-Methenyltetrahydrofolate + phosphate in the cytoplasm. 5-Formethyltetrahydrofolate Cyclo-Ligase (EC 6.3.3.2), encoded by Klebsiella_oxytoca_CAV1099__.RAST.CDS.4466.
- H2O + 5,10-Methenyltetrahydrofolate <-> 10-Formyltetrahydrofolate + H+ in the cytoplasm. Methenyltetrahydrofolate Cyclohydrolase (EC 3.5.4.9), encoded by Klebsiella_oxytoca_CAV1099__.RAST.CDS.2081 and Klebsiella_oxytoca_CAV1099__.RAST.CDS.2081.
- 10-Formyltetrahydrofolate + H2O -> Formate + H+ + 5,6,7,8-Tetrahydrofolate in the cytoplasm. formyltetrahydrofolate deformylase (EC 3.5.1.10), encoded by Klebsiella_oxytoca_CAV1099__.RAST.CDS.9.
- 5,10-Methylenetetrahydrofolate + NADP+ <-> 5,10-Methenyltetrahydrofolate + NADPH in the cytoplasm. Methylenetetrahydrofolate Dehydrogenase (NADP) (EC 1.5.1.5), encoded by Klebsiella_oxytoca_CAV1099__.RAST.CDS.2081 and Klebsiella_oxytoca_CAV1099__.RAST.CDS.2081.
- 5-Methyltetrahydrofolate + NADP+ <-> 2 H+ + 5,10-Methylenetetrahydrofolate + NADPH in the cytoplasm. methylenetetrahydrofolate reductase NADPH2 (EC 1.5.1.20), encoded by Klebsiella_oxytoca_CAV1099__.RAST.CDS.3347.
- GTP + H2O -> Formamidopyrimidine nucleoside triphosphate in the cytoplasm. GTP 7, 8-8, 9-Dihydrolase (EC 3.5.4.16), encoded by Klebsiella_oxytoca_CAV1099__.RAST.CDS.5468.
- Formamidopyrimidine nucleoside triphosphate + H2O -> 2,5-Diaminopyrimidine nucleoside triphosphate + Formate + H+ in the cytoplasm. Formamidopyrimidine Nucleoside Triphosphate 7, 8-8, 9-Dihydrolase (EC 3.5.4.16), encoded by Klebsiella_oxytoca_CAV1099__.RAST.CDS.5468.
- 2,5-Diaminopyrimidine nucleoside triphosphate -> 2,5-Diamino-6-(5-triphosphoryl-3,4-trihydroxy-2-oxopentyl)- amino-4-oxopyrimidine in the cytoplasm. GTP 7, 8-8, 9-Dihydrolase (EC 3.5.4.16), encoded by Klebsiella_oxytoca_CAV1099__.RAST.CDS.5468.
- 7,8-dihydroneopterin 3-triphosphate(4-) + H2O -> 2,5-Diamino-6-(5-triphosphoryl-3,4-trihydroxy-2-oxopentyl)- amino-4-oxopyrimidine in the cytoplasm. 2-Amino-4-Hydroxy-6- (Erythro-1, 2, 3-Trihydroxypropyl) Dihydropteridine Triphosphate 7, 8-8, 9-Dihydrolase (EC 3.5.4.16), encoded by Klebsiella_oxytoca_CAV1099__.RAST.CDS.5468.

Genes: Klebsiella_oxytoca_CAV1099__.RAST.CDS.1235, Klebsiella_oxytoca_CAV1099__.RAST.CDS.3939, Klebsiella_oxytoca_CAV1099__.RAST.CDS.1037, Klebsiella_oxytoca_CAV1099__.RAST.CDS.5932, Klebsiella_oxytoca_CAV1099__.RAST.CDS.2292, Klebsiella_oxytoca_CAV1099__.RAST.CDS.241, Klebsiella_oxytoca_CAV1099__.RAST.CDS.6366, Klebsiella_oxytoca_CAV1099__.RAST.CDS.6226, Klebsiella_oxytoca_CAV1099__.RAST.CDS.2638, Klebsiella_oxytoca_CAV1099__.RAST.CDS.5254, Klebsiella_oxytoca_CAV1099__.RAST.CDS.4273, Klebsiella_oxytoca_CAV1099__.RAST.CDS.4102, Klebsiella_oxytoca_CAV1099__.RAST.CDS.4466, Klebsiella_oxytoca_CAV1099__.RAST.CDS.9, Klebsiella_oxytoca_CAV1099__.RAST.CDS.2526, Klebsiella_oxytoca_CAV1099__.RAST.CDS.3347, Klebsiella_oxytoca_CAV1099__.RAST.CDS.2081, Klebsiella_oxytoca_CAV1099__.RAST.CDS.5468

Subsystem: Folate metabolism